DNA damage response > nucleotide excision repair (NER) > XPF-ERCC1 DNA repair endonuclease complex
Durio zibethinus, MapMan bin assignment (PLAZA 5.0)

Identifier: 14.6.4
Parent bin: DNA damage response > nucleotide excision repair (NER)
Child terms with annotated genes: DNA damage response > nucleotide excision repair (NER) > XPF-ERCC1 DNA repair endonuclease complex > endonuclease component XPF (1); DNA damage response > nucleotide excision repair (NER) > XPF-ERCC1 DNA repair endonuclease complex > scaffolding component ERCC1 (1)

DNA damage response > nucleotide excision repair (NER) > XPF-ERCC1 DNA repair endonuclease complex > endonuclease component XPF (1):
Duzib205G1274

DNA damage response > nucleotide excision repair (NER) > XPF-ERCC1 DNA repair endonuclease complex > scaffolding component ERCC1 (1):
Duzib106G1918
